Organism: Rhodotorula graminis WP1. Proteins placed by automatic annotation (unreviewed entries).

Sub-pathway: L-tryptophan from chorismate
Step 4 of 5: indole-3-glycerol-phosphate synthase (EC 4.1.1.48); phosphoribosylanthranilate isomerase (EC 5.3.1.24); anthranilate synthase (EC 4.1.3.27). Genes: RHOBADRAFT_47888 (A0A194SCQ9)
  1-(2-carboxyphenylamino)-1-deoxy-D-ribulose 5-phosphate + H(+) = (1S,2R)-1-C-(indol-3-yl)glycerol 3-phosphate + CO2 + H2O [RHEA:23476]
  N-(5-phospho-beta-D-ribosyl)anthranilate = 1-(2-carboxyphenylamino)-1-deoxy-D-ribulose 5-phosphate [RHEA:21540]
  chorismate + L-glutamine = anthranilate + pyruvate + L-glutamate + H(+) [RHEA:21732]
Step 5 of 5: tryptophan synthase (EC 4.2.1.20). Genes: RHOBADRAFT_54014 (A0A194S0A5)
  (1S,2R)-1-C-(indol-3-yl)glycerol 3-phosphate + L-serine = D-glyceraldehyde 3-phosphate + L-tryptophan + H2O [RHEA:10532]

Not placed at a step:
Other members. Genes: RHOBADRAFT_43099 (A0A194S515)

Pathway: L-tryptophan biosynthesis (amino-acid biosynthesis) in Rhodotorula graminis WP1.
